MapMan bin: External stimuli response > pathogen > effector-triggered immunity (ETI) network
Species: Oryza sativa ssp. japonica
Database: MapMan bin assignment (PLAZA 5.0)
Identifier: 26.9.2
Parent bin: External stimuli response > pathogen
Child terms with annotated genes: External stimuli response > pathogen > effector-triggered immunity (ETI) network > TNL-mediated effector-triggered immunity (1); External stimuli response > pathogen > effector-triggered immunity (ETI) network > RIN4-RPM1 immune signalling (5); External stimuli response > pathogen > effector-triggered immunity (ETI) network > EDS1-PAD4/SAG101 signalling heterodimers (2); External stimuli response > pathogen > effector-triggered immunity (ETI) network > co-regulatory protein (RAR1) (1); External stimuli response > pathogen > effector-triggered immunity (ETI) network > immunity suppressor protein (SOBER/TIPSY) (2)

External stimuli response > pathogen > effector-triggered immunity (ETI) network > TNL-mediated effector-triggered immunity (1):
- LOC4352659 (putative disease resistance protein At5g47280)

External stimuli response > pathogen > effector-triggered immunity (ETI) network > RIN4-RPM1 immune signalling (5):
LOC4346097, LOC4335624, LOC4331822, LOC4334782, LOC4333216

External stimuli response > pathogen > effector-triggered immunity (ETI) network > EDS1-PAD4/SAG101 signalling heterodimers (2):
- LOC4349988 (lipase-like PAD4)
- LOC4346962 (protein EDS1L)

External stimuli response > pathogen > effector-triggered immunity (ETI) network > co-regulatory protein (RAR1) (1):
- LOC4329567 (cysteine and histidine-rich domain-containing protein RAR1-like)

External stimuli response > pathogen > effector-triggered immunity (ETI) network > immunity suppressor protein (SOBER/TIPSY) (2):
LOC4337344, LOC4337345
